Lipids in Calditerrivibrio nitroreducens DSM 19672
Subsystem of EMBL GEMs Calditerrivibrio nitroreducens DSM 19672, a genome-scale metabolic model of Calditerrivibrio nitroreducens DSM 19672. It holds 4 reactions and 3 genes.
The model file names no subsystems; reactions are grouped by the subsystem or pathway that their identifiers have in BiGG, VMH, KEGG or MetaCyc, so a group may be only a fragment of its pathway.

- Acetyl-CoA + Decanoyl CoA <=> 3-Oxododecanoyl-CoA + Coenzyme A in the cytosol. Acetyl CoA C acyltransferase  decanoyl CoA (EC 2.3.1.16), encoded by WP_013450480.1.
- O2 + 2 2-Methylbutanoyl-CoA => 2 H2O + 2 Trans-2-Methylbut-2-enoyl-CoA in the cytosol. Acyl CoA dehydrogenase  2 methylbutnoyl CoA (EC 1.3.99.2), encoded by WP_013450481.1.
- Nicotinamide adenine dinucleotide + Decanoyl CoA <=> Trans-Dec-2-enoyl-CoA + H+ + Nicotinamide adenine dinucleotide - reduced in the cytosol. Acyl CoA dehydrogenase  decanoyl CoA (EC 1.1.1, 1.3.99.3), no gene assigned.
- Nicotinamide adenine dinucleotide + 3-Hydroxy-2-methylpropanoate => H+ + Nicotinamide adenine dinucleotide - reduced + S Methylmalonate semialdehyde in the cytosol. 3 hydroxyacyl CoA dehydrogenase, encoded by WP_041723755.1.